UDP-N-acetyl-alpha-D-glucosamine biosynthesis in Lepidopterella palustris CBS 459.81

Class: Nucleotide-sugar biosynthesis. Proteins placed by automatic annotation (unreviewed entries).

Sub-pathway: N-acetyl-alpha-D-glucosamine 1-phosphate from alpha-D-glucosamine 6-phosphate (route I)
Step 1 of 2: glucosamine-phosphate N-acetyltransferase (EC 2.3.1.4). Genes: K432DRAFT_427118 (A0A8E2JDR5)
  D-glucosamine 6-phosphate + acetyl-CoA = N-acetyl-D-glucosamine 6-phosphate + CoA + H(+) [RHEA:10292]
Step 2 of 2: phosphoacetylglucosamine mutase (EC 5.4.2.3). Genes: K432DRAFT_341622 (A0A8E2ELP4)
  N-acetyl-alpha-D-glucosamine 1-phosphate = N-acetyl-D-glucosamine 6-phosphate [RHEA:23804]

Sub-pathway: alpha-D-glucosamine 6-phosphate from D-fructose 6-phosphate
Step 1 of 1: glutamine--fructose-6-phosphate transaminase (isomerizing) (EC 2.6.1.16). Genes: K432DRAFT_385794 (A0A8E2JBJ1)
  D-fructose 6-phosphate + L-glutamine = D-glucosamine 6-phosphate + L-glutamate [RHEA:13237]

Not placed at a step:
Other members. Genes: K432DRAFT_386935 (A0A8E2DYV9)
